Biosynthesis of unsaturated fatty acids - Thermohahella caldifontis
KEGG pathway tcd01040
Organism: Thermohahella caldifontis (Prokaryotes > Bacteria > other Gammaproteobacteria > Thermohahella)
Genes are placed on KEGG's reference pathway by orthology. The organism may not use every step.
Only part of this genome's gene assignments is listed here.
Class: Metabolism > Lipid metabolism

Reactions
- Palmitoyl-CoA => Hexadecanoic acid. Palmitoyl-CoA + H2O <=> CoA + Hexadecanoic acid (R01274, EC 3.1.2.20, 3.1.2.-). Catalysed by acyl-CoA thioesterase II: tesB (AAIA72_08890); acyl-CoA thioesterase: AAIA72_09040.
- Links Stearoyl-CoA and Oleoyl-CoA. Stearoyl-CoA + NADPH + H+ + Oxygen <=> Oleoyl-CoA + NADP+ + 2 H2O (R12048, EC 1.14.19.-). Catalysed by NADPH-dependent stearoyl-CoA 9-desaturase: AAIA72_09615.
